MapMan bin: Photosynthesis > photophosphorylation > photosystem I > assembly and maintenance > assembly factor (PSA2)
Species: Marchantia polymorpha
Database: MapMan bin assignment (MapMan store resource 538)
Identifier: 1.1.4.3.7
Parent bin: Photosynthesis > photophosphorylation > photosystem I > assembly and maintenance

Genes assigned to this bin (1):
- mapoly0120s0023
